Organism: Planococcus donghaensis. Proteins placed by automatic annotation (unreviewed entries).

Sub-pathway: (4-hydroxyphenyl)pyruvate from prephenate (NAD(+) route)
Step 1 of 1: prephenate dehydrogenase (EC 1.3.1.12). Genes: BCM40_06325 (A0A1C7EI11)
  prephenate + NAD(+) = 3-(4-hydroxyphenyl)pyruvate + CO2 + NADH [RHEA:13869]

Pathway: L-tyrosine biosynthesis (amino-acid biosynthesis) in Planococcus donghaensis.
